Organism: Streptomyces taklimakanensis. Proteins placed by automatic annotation (unreviewed entries).

Other members. Genes: F0L17_11205 (A0A6G2BC94), F0L17_22680 (A0A6G2BHX8)

Pathway: xylan degradation (glycan degradation) in Streptomyces taklimakanensis.
